Organism: Eucalyptus grandis
Source: MapMan bin assignment (PLAZA 5.0)

Genes assigned to this bin (1):
- LOC104419277 (peptidyl-prolyl cis-trans isomerase CYP38, chloroplastic)

MapMan bin: Photosynthesis > photophosphorylation > photosystem II > repair and reassembly cycle > assembly factor (CYP38)
Identifier: 1.1.1.4.8
Parent bin: Photosynthesis > photophosphorylation > photosystem II > repair and reassembly cycle
